RNA biosynthesis > organelle machinery > RNA polymerase activities > plastid-encoded RNA polymerase (PEP) complex > essential co-factor components
Petunia axillaris, MapMan bin assignment (PLAZA 5.0)

Identifier: 15.6.1.2.2
Parent bin: RNA biosynthesis > organelle machinery > RNA polymerase activities > plastid-encoded RNA polymerase (PEP) complex
Child terms with annotated genes: RNA biosynthesis > organelle machinery > RNA polymerase activities > plastid-encoded RNA polymerase (PEP) complex > essential co-factor components > component PAP1/TAC3 (1); RNA biosynthesis > organelle machinery > RNA polymerase activities > plastid-encoded RNA polymerase (PEP) complex > essential co-factor components > component PAP10/TrxZ (1); RNA biosynthesis > organelle machinery > RNA polymerase activities > plastid-encoded RNA polymerase (PEP) complex > essential co-factor components > component PAP11/MURE (1); RNA biosynthesis > organelle machinery > RNA polymerase activities > plastid-encoded RNA polymerase (PEP) complex > essential co-factor components > component FLN2 (1); RNA biosynthesis > organelle machinery > RNA polymerase activities > plastid-encoded RNA polymerase (PEP) complex > essential co-factor components > component PAP2/TAC2 (1); RNA biosynthesis > organelle machinery > RNA polymerase activities > plastid-encoded RNA polymerase (PEP) complex > essential co-factor components > component PAP3/TAC10 (1); RNA biosynthesis > organelle machinery > RNA polymerase activities > plastid-encoded RNA polymerase (PEP) complex > essential co-factor components > component PAP4/FSD3 (2); RNA biosynthesis > organelle machinery > RNA polymerase activities > plastid-encoded RNA polymerase (PEP) complex > essential co-factor components > component PAP5/TAC12 (1); RNA biosynthesis > organelle machinery > RNA polymerase activities > plastid-encoded RNA polymerase (PEP) complex > essential co-factor components > component PAP6/FLN1 (1); RNA biosynthesis > organelle machinery > RNA polymerase activities > plastid-encoded RNA polymerase (PEP) complex > essential co-factor components > component PAP7/TAC14 (1); RNA biosynthesis > organelle machinery > RNA polymerase activities > plastid-encoded RNA polymerase (PEP) complex > essential co-factor components > component PAP8/TAC6 (1); RNA biosynthesis > organelle machinery > RNA polymerase activities > plastid-encoded RNA polymerase (PEP) complex > essential co-factor components > component PAP9/FSD2 (2)

RNA biosynthesis > organelle machinery > RNA polymerase activities > plastid-encoded RNA polymerase (PEP) complex > essential co-factor components > component PAP1/TAC3 (1):
Peaxi162Scf00071g00258

RNA biosynthesis > organelle machinery > RNA polymerase activities > plastid-encoded RNA polymerase (PEP) complex > essential co-factor components > component PAP10/TrxZ (1):
Peaxi162Scf00082g00120

RNA biosynthesis > organelle machinery > RNA polymerase activities > plastid-encoded RNA polymerase (PEP) complex > essential co-factor components > component PAP11/MURE (1):
Peaxi162Scf00119g01015

RNA biosynthesis > organelle machinery > RNA polymerase activities > plastid-encoded RNA polymerase (PEP) complex > essential co-factor components > component FLN2 (1):
Peaxi162Scf00175g00529

RNA biosynthesis > organelle machinery > RNA polymerase activities > plastid-encoded RNA polymerase (PEP) complex > essential co-factor components > component PAP2/TAC2 (1):
Peaxi162Scf00017g02228

RNA biosynthesis > organelle machinery > RNA polymerase activities > plastid-encoded RNA polymerase (PEP) complex > essential co-factor components > component PAP3/TAC10 (1):
Peaxi162Scf00089g00326

RNA biosynthesis > organelle machinery > RNA polymerase activities > plastid-encoded RNA polymerase (PEP) complex > essential co-factor components > component PAP4/FSD3 (2):
Peaxi162Scf01227g00032, Peaxi162Scf00304g00829

RNA biosynthesis > organelle machinery > RNA polymerase activities > plastid-encoded RNA polymerase (PEP) complex > essential co-factor components > component PAP5/TAC12 (1):
Peaxi162Scf00670g00346

RNA biosynthesis > organelle machinery > RNA polymerase activities > plastid-encoded RNA polymerase (PEP) complex > essential co-factor components > component PAP6/FLN1 (1):
Peaxi162Scf00427g00622

RNA biosynthesis > organelle machinery > RNA polymerase activities > plastid-encoded RNA polymerase (PEP) complex > essential co-factor components > component PAP7/TAC14 (1):
Peaxi162Scf00036g00158

RNA biosynthesis > organelle machinery > RNA polymerase activities > plastid-encoded RNA polymerase (PEP) complex > essential co-factor components > component PAP8/TAC6 (1):
Peaxi162Scf00066g00222

RNA biosynthesis > organelle machinery > RNA polymerase activities > plastid-encoded RNA polymerase (PEP) complex > essential co-factor components > component PAP9/FSD2 (2):
Peaxi162Scf00073g01924, Peaxi162Scf00304g00829
